Peptidoglycan biosynthesis in Mycolicibacterium vulneris

Class: Cell wall biogenesis. Proteins placed by automatic annotation (unreviewed entries).

Member: D-alanine--D-alanine ligase (EC 6.3.2.4). Genes: ddl (B8W69_25200, A0A1X2KML0)
  2 D-alanine + ATP = D-alanyl-D-alanine + ADP + phosphate + H(+) [RHEA:11224]
Member: UDP-N-acetylmuramate dehydrogenase (EC 1.3.1.98). Genes: murB (B8W69_00985, A0A1X2LEG2)
  UDP-N-acetyl-alpha-D-muramate + NADP(+) = UDP-N-acetyl-3-O-(1-carboxyvinyl)-alpha-D-glucosamine + NADPH + H(+) [RHEA:12248]
Member: glutamate racemase (EC 5.1.1.3). Genes: murI (B8W69_06515, A0A1X2L9Q2)
  L-glutamate = D-glutamate [RHEA:12813]
Member: UDP-N-acetylmuramoyl-L-alanine--D-glutamate ligase (EC 6.3.2.9). Genes: murD (B8W69_23200, A0A1X2KPE5)
  UDP-N-acetyl-alpha-D-muramoyl-L-alanine + D-glutamate + ATP = UDP-N-acetyl-alpha-D-muramoyl-L-alanyl-D-glutamate + ADP + phosphate + H(+) [RHEA:16429]
Member: UDP-N-acetylglucosamine 1-carboxyvinyltransferase (EC 2.5.1.7). Genes: murA (B8W69_06370, A0A1X2L9J3)
  phosphoenolpyruvate + UDP-N-acetyl-alpha-D-glucosamine = UDP-N-acetyl-3-O-(1-carboxyvinyl)-alpha-D-glucosamine + phosphate [RHEA:18681]
Member: UDP-N-acetylmuramate--L-alanine ligase (EC 6.3.2.8). Genes: murC (B8W69_23215, A0A1X2KPV8)
  UDP-N-acetyl-alpha-D-muramate + L-alanine + ATP = UDP-N-acetyl-alpha-D-muramoyl-L-alanine + ADP + phosphate + H(+) [RHEA:23372]
Member: UDP-N-acetylmuramoyl-L-alanyl-D-glutamate--2,6-diaminopimelate ligase (EC 6.3.2.13). Genes: murE (B8W69_23185, A0A1X2KPM2)
  UDP-N-acetyl-alpha-D-muramoyl-L-alanyl-D-glutamate + meso-2,6-diaminopimelate + ATP = UDP-N-acetyl-alpha-D-muramoyl-L-alanyl-gamma-D-glutamyl-meso-2,6-diaminopimelate + ADP + phosphate + H(+) [RHEA:23676]
Member: peptidoglycan glycosyltransferase (EC 2.4.99.28). Genes: B8W69_23205 (A0A1X2KPT2)
  [GlcNAc-(1->4)-Mur2Ac(oyl-L-Ala-gamma-D-Glu-L-Lys-D-Ala-D-Ala)](n)-di-trans,octa-cis-undecaprenyl diphosphate + beta-D-GlcNAc-(1->4)-Mur2Ac(oyl-L-Ala-gamma-D-Glu-L-Lys-D-Ala-D-Ala)-di-trans,octa-cis-undecaprenyl diphosphate = [GlcNAc-(1->4)-Mur2Ac(oyl-L-Ala-gamma-D-Glu-L-Lys-D-Ala-D-Ala)](n+1)-di-trans,octa-cis-undecaprenyl diphosphate + di-trans,octa-cis-undecaprenyl diphosphate + H(+) [RHEA:23708]
Member: UDP-N-acetylmuramoyl-tripeptide--D-alanyl-D-alanine ligase (EC 6.3.2.10). Genes: murF (B8W69_23190, A0A1X2KPP6)
  D-alanyl-D-alanine + UDP-N-acetyl-alpha-D-muramoyl-L-alanyl-gamma-D-glutamyl-meso-2,6-diaminopimelate + ATP = UDP-N-acetyl-alpha-D-muramoyl-L-alanyl-gamma-D-glutamyl-meso-2,6-diaminopimeloyl-D-alanyl-D-alanine + ADP + phosphate + H(+) [RHEA:28374]
Member: phospho-N-acetylmuramoyl-pentapeptide-transferase (EC 2.7.8.13). Genes: mraY (B8W69_23195, A0A1X2KQS6)
  UDP-N-acetyl-alpha-D-muramoyl-L-alanyl-gamma-D-glutamyl-meso-2,6-diaminopimeloyl-D-alanyl-D-alanine + di-trans,octa-cis-undecaprenyl phosphate = di-trans,octa-cis-undecaprenyl diphospho-N-acetyl-alpha-D-muramoyl-L-alanyl-D-glutamyl-meso-2,6-diaminopimeloyl-D-alanyl-D-alanine + UMP [RHEA:28386]
Member: undecaprenyldiphospho-muramoylpentapeptide beta-N-acetylglucosaminyltransferase (EC 2.4.1.227). Genes: murG (B8W69_23210, A0A1X2KPL4)
  di-trans,octa-cis-undecaprenyl diphospho-N-acetyl-alpha-D-muramoyl-L-alanyl-D-glutamyl-meso-2,6-diaminopimeloyl-D-alanyl-D-alanine + UDP-N-acetyl-alpha-D-glucosamine = di-trans,octa-cis-undecaprenyl diphospho-[N-acetyl-alpha-D-glucosaminyl-(1->4)]-N-acetyl-alpha-D-muramoyl-L-alanyl-D-glutamyl-meso-2,6-diaminopimeloyl-D-alanyl-D-alanine + UDP + H(+) [RHEA:31227]
Member: lipid II isoglutaminyl synthase (glutamine-hydrolyzing) (EC 6.3.5.13); glutaminase (EC 3.5.1.2). Genes: gatD (B8W69_15630, A0A1X2KXW9)
  beta-D-GlcNAc-(1->4)-Mur2Ac(oyl-L-Ala-gamma-D-Glu-L-Lys-D-Ala-D-Ala)-di-trans,octa-cis-undecaprenyl diphosphate + L-glutamine + ATP + H2O = beta-D-GlcNAc-(1->4)-Mur2Ac(oyl-L-Ala-D-isoglutaminyl-L-Lys-D-Ala-D-Ala)-di-trans,octa-cis-undecaprenyl diphosphate + L-glutamate + ADP + phosphate + H(+) [RHEA:57928]
  L-glutamine + H2O = L-glutamate + NH4(+) [RHEA:15889]
Member: lipid II isoglutaminyl synthase (glutamine-hydrolyzing) (EC 6.3.5.13). Genes: murT (B8W69_15635, A0A1X2KYF3)
  beta-D-GlcNAc-(1->4)-Mur2Ac(oyl-L-Ala-gamma-D-Glu-L-Lys-D-Ala-D-Ala)-di-trans,octa-cis-undecaprenyl diphosphate + L-glutamine + ATP + H2O = beta-D-GlcNAc-(1->4)-Mur2Ac(oyl-L-Ala-D-isoglutaminyl-L-Lys-D-Ala-D-Ala)-di-trans,octa-cis-undecaprenyl diphosphate + L-glutamate + ADP + phosphate + H(+) [RHEA:57928]
  beta-D-GlcNAc-(1->4)-Mur2Ac(oyl-L-Ala-gamma-D-Glu-L-Lys-D-Ala-D-Ala)-di-trans,octa-cis-undecaprenyl diphosphate + ATP = beta-D-GlcNAc-(1->4)-Mur2Ac(oyl-L-Ala-gamma-D-O-P-Glu-L-Lys-D-Ala-D-Ala)-di-trans,octa-cis-undecaprenyl diphosphate + ADP [RHEA:59488]
  beta-D-GlcNAc-(1->4)-Mur2Ac(oyl-L-Ala-gamma-D-O-P-Glu-L-Lys-D-Ala-D-Ala)-di-trans,octa-cis-undecaprenyl diphosphate + NH4(+) = beta-D-GlcNAc-(1->4)-Mur2Ac(oyl-L-Ala-D-isoglutaminyl-L-Lys-D-Ala-D-Ala)-di-trans,octa-cis-undecaprenyl diphosphate + phosphate + H(+) [RHEA:57932]
Other members. Genes: B8W69_26570 (A0A1X2KKU4), B8W69_18085 (A0A1X2KW55), B8W69_15340 (A0A1X2KZD3), B8W69_09465 (A0A1X2L5H3), B8W69_00980 (A0A1X2LEI7), B8W69_01920 (A0A1X2LEW5)
